Penicillium chrysogenum (RamanLab/Metabolic-Modelling-of-the-ISS-Microbiome): Valine, leucine, and isoleucine metabolism
Organism: Penicillium chrysogenum
3 reactions and 6 genes.
The model file names no subsystems; reactions are grouped by the subsystem or pathway that their identifiers have in BiGG, VMH, KEGG or MetaCyc, so a group may be only a fragment of its pathway.

reaction | equation | compartment | EC | gene rule | PMID
(2S,3S)-3-hydroxy-2-methylbutanoyl-CoA hydro-liase | H2O + 2-methylcrotonoyl-CoA → 2-methyl-3-hydroxy-butyryl-CoA | m0 | - | EN45_007130 and EN45_007580 | -
3-Hydroxy-2-methylpropanoate:NAD+ oxidoreductase | 3-Hydroxyisobutyrate + NAD ⇌ 3-Oxo-2-methylpropanoate + NADH | m0 | 1.1.1.31 | EN45_082340 and EN45_063900 | -
2-Methyl-3-oxopropanoate:NAD+ oxidoreductase (CoA-propanoylating) | CoA + 3-Oxo-2-methylpropanoate + NAD → CO2 + NADH + Propionyl-CoA | m0 | 1.2.1.27 | EN45_102130 and EN45_051480 | -